DTDP-L-rhamnose biosynthesis in Paenibacillus agri

Class: Carbohydrate biosynthesis. Proteins placed by automatic annotation (unreviewed entries).

Member: dTDP-4-dehydrorhamnose 3,5-epimerase (EC 5.1.3.13). Genes: rfbC (HPT30_11610, A0A850EIU9), rfbC (HPT30_04520, A0A850EJL0), rfbC (HPT30_26245, A0A850EVE3)
  dTDP-4-dehydro-6-deoxy-alpha-D-glucose = dTDP-4-dehydro-beta-L-rhamnose [RHEA:16969]
Other members. Genes: HPT30_08230 (A0A850EKS6), rfbD (HPT30_11620, A0A850EN85)
